Organism: candidate division MSBL1 archaeon SCGC-AAA382F02. Proteins placed by automatic annotation (unreviewed entries).

Sub-pathway: FMN from riboflavin (CTP route)
Step 1 of 1: CTP-dependent riboflavin kinase (EC 2.7.1.161). Genes: ribK (AKJ53_01255, A0A133VIB1)
  riboflavin + CTP = CDP + FMN + H(+) [RHEA:25021]

Pathway: FMN biosynthesis (cofactor biosynthesis) in candidate division MSBL1 archaeon SCGC-AAA382F02.
